Organism: Plasmodium yoelii 17X. Proteins placed by automatic annotation (unreviewed entries).

Sub-pathway: XMP from IMP
Step 1 of 1: IMP dehydrogenase (EC 1.1.1.205). Genes: YYC_02559 (V7PNA0)
  IMP + NAD(+) + H2O = XMP + NADH + H(+) [RHEA:11708]

Pathway: XMP biosynthesis via de novo pathway (purine metabolism) in Plasmodium yoelii 17X.
